L-phenylalanine degradation in Bradyrhizobium niftali

Class: Amino-acid degradation. Proteins placed by automatic annotation (unreviewed entries).

Sub-pathway: acetoacetate and fumarate from L-phenylalanine
Step 4 of 6: homogentisate 1,2-dioxygenase (EC 1.13.11.5). Genes: hmgA (E4K65_41105, A0A4Y9LBC1)
  homogentisate + O2 = 4-maleylacetoacetate + H(+) [RHEA:15449]

Not placed at a step:
Other members. Genes: fahA (E4K65_41110, A0A4Y9LAP6), fahA (E4K65_10215, A0A4Y9M2L1)
